Organism: Mus musculus
Source: Rat Genome Database disease ontology annotations
Evidence codes: ISO sequence orthology

Genes annotated directly (4):
- Dclre1b (DNA cross-link repair 1B): ISO from ClinVar PMID:17576681
- Nhp2 (NHP2 ribonucleoprotein): ISO from CTD
- Nop10 (NOP10 ribonucleoprotein): ISO from CTD
- Wrap53 (WD repeat containing, antisense to Trp53): ISO PMID:21205863

Further genes annotated to more specific terms (10):
Acd Tert Pkp2 Scn5a Trp53 Dtna Rtel1 Jup Ldb3 Parn

Disease: Autosomal Recessive Dyskeratosis Congenita
Identifier: DOID:9004373
Synonyms: recessive dyskeratosis congenita
Parent terms: is a autosomal recessive disease; is a dyskeratosis congenita
Child terms with annotated genes: autosomal recessive dyskeratosis congenita 8 (1); autosomal recessive dyskeratosis congenita 1 (2); autosomal recessive dyskeratosis congenita 2 (1); autosomal recessive dyskeratosis congenita 3 (2); autosomal recessive dyskeratosis congenita 4 (1); autosomal recessive dyskeratosis congenita 5 (2); autosomal recessive dyskeratosis congenita 6 (6); Autosomal Recessive Dyskeratosis Congenita 7 (1)
